# Cellular respiration > pyruvate oxidation

Organism: Cenchrus purpureus
Source: MapMan bin assignment (PLAZA 5.0)

Cellular respiration > pyruvate oxidation > mitochondrial pyruvate dehydrogenase complex (23):
- GWHGAORA039314
- GWHGAORA020144
- GWHGAORA056577
- GWHGAORA064505
- GWHGAORA032794
- GWHGAORA050475
- GWHGAORA006167
- GWHGAORA014844
- GWHGAORA065189
- GWHGAORA012140
- GWHGAORA049708
- GWHGAORA027676
- GWHGAORA000823
- GWHGAORA007610
- GWHGAORA060681
- GWHGAORA056095
- GWHGAORA057922
- GWHGAORA048213
- GWHGAORA037107
- GWHGAORA042150
- GWHGAORA006168
- GWHGAORA042223
- GWHGAORA025211

Identifier: 2.2
Parent bin: Cellular respiration
Child terms with annotated genes: Cellular respiration > pyruvate oxidation > mitochondrial pyruvate dehydrogenase complex (23)
